1,4-dihydroxy-2-naphthoate biosynthesis in Guptibacillus hwajinpoensis

Class: Quinol/quinone metabolism. Proteins placed by automatic annotation (unreviewed entries).

Sub-pathway: 1,4-dihydroxy-2-naphthoate from chorismate
Step 1 of 7: isochorismate synthase (EC 5.4.4.2). Genes: menF (AB986_15645, A0A0J6CXA7)
  chorismate = isochorismate [RHEA:18985]
Step 2 of 7: 2-succinyl-5-enolpyruvyl-6-hydroxy-3-cyclohexene-1-carboxylic-acid synthase (EC 2.2.1.9). Genes: menD (AB986_15650, A0A0J6FSH8)
  isochorismate + 2-oxoglutarate + H(+) = 5-enolpyruvoyl-6-hydroxy-2-succinyl-cyclohex-3-ene-1-carboxylate + CO2 [RHEA:25593]
Step 3 of 7: 2-succinyl-6-hydroxy-2,4-cyclohexadiene-1-carboxylate synthase (EC 4.2.99.20). Genes: menH (AB986_15655, A0A0J6CVV3)
  5-enolpyruvoyl-6-hydroxy-2-succinyl-cyclohex-3-ene-1-carboxylate = (1R,6R)-6-hydroxy-2-succinyl-cyclohexa-2,4-diene-1-carboxylate + pyruvate [RHEA:25597]
Step 4 of 7: o-succinylbenzoate synthase (EC 4.2.1.113). Genes: menC (AB986_15670, A0A0J6CM44)
  (1R,6R)-6-hydroxy-2-succinyl-cyclohexa-2,4-diene-1-carboxylate = 2-succinylbenzoate + H2O [RHEA:10196]
Step 5 of 7: o-succinylbenzoate--CoA ligase (EC 6.2.1.26). Genes: menE (AB986_15665, A0A0J6CVU4)
  2-succinylbenzoate + ATP + CoA = 2-succinylbenzoyl-CoA + AMP + diphosphate [RHEA:17009]
Step 6 of 7: 1,4-dihydroxy-2-naphthoyl-CoA synthase (EC 4.1.3.36). Genes: menB (AB986_15660, A0A0J6CZ17)
  2-succinylbenzoyl-CoA + H(+) = 1,4-dihydroxy-2-naphthoyl-CoA + H2O [RHEA:26562]
